UMP biosynthesis via de novo pathway in Lacipirellula limnantheis

Class: Pyrimidine metabolism. Proteins placed by automatic annotation (unreviewed entries).

Sub-pathway: (S)-dihydroorotate from bicarbonate
Step 1 of 3: carbamoyl-phosphate synthase (glutamine-hydrolyzing) (EC 6.3.5.5); glutaminase (EC 3.5.1.2). Genes: carA (I41_13000, A0A517TUS6)
  hydrogencarbonate + L-glutamine + 2 ATP + H2O = carbamoyl phosphate + L-glutamate + 2 ADP + phosphate + 2 H(+) [RHEA:18633]
  L-glutamine + H2O = L-glutamate + NH4(+) [RHEA:15889]
Step 1 of 3: carbamoyl-phosphate synthase (glutamine-hydrolyzing) (EC 6.3.5.5); carbamoyl-phosphate synthase (ammonia) (EC 6.3.4.16). Genes: carB (I41_55390, A0A517U6N2)
  hydrogencarbonate + L-glutamine + 2 ATP + H2O = carbamoyl phosphate + L-glutamate + 2 ADP + phosphate + 2 H(+) [RHEA:18633]
  hydrogencarbonate + NH4(+) + 2 ATP = carbamoyl phosphate + 2 ADP + phosphate + 2 H(+) [RHEA:18029]

Sub-pathway: UMP from orotate
Step 1 of 2: orotate phosphoribosyltransferase (EC 2.4.2.10). Genes: pyrE (I41_51270, A0A517U5K5)
  orotidine 5'-phosphate + diphosphate = orotate + 5-phospho-alpha-D-ribose 1-diphosphate [RHEA:10380]
Step 2 of 2: orotidine-5'-phosphate decarboxylase (EC 4.1.1.23). Genes: pyrF (I41_06690, A0A517TT12)
  orotidine 5'-phosphate + H(+) = UMP + CO2 [RHEA:11596]

Not placed at a step:
Member. Genes: pyrD (I41_20290, A0A517TWU5)
  (S)-dihydroorotate + A = orotate + AH2 [RHEA:18073]
Other members. Genes: pyrB (I41_34970, A0A517U103)
